Organism: Oryza sativa ssp. indica
Source: MapMan bin assignment (PLAZA 5.0)

Helicase component MTR4/HEN2 (2):
OsR498G1119507600.01, OsR498G1221305700.01

Component ZCCHC8 (1):
OsR498G0612326200.01

MapMan bin: RNA processing > RNA surveillance > exosome complex > associated co-factor activities > Nuclear Exosome Targeting (NEXT) activation complex
Identifier: 16.4.1.2.3
Parent bin: RNA processing > RNA surveillance > exosome complex > associated co-factor activities
Child terms with annotated genes: RNA processing > RNA surveillance > exosome complex > associated co-factor activities > Nuclear Exosome Targeting (NEXT) activation complex > RNA helicase component MTR4/HEN2 (2); RNA processing > RNA surveillance > exosome complex > associated co-factor activities > Nuclear Exosome Targeting (NEXT) activation complex > component ZCCHC8 (1)
